Tyrosine metabolism - Chryseobacterium oryzae
KEGG pathway corz00350
Organism: Chryseobacterium oryzae (Prokaryotes > Bacteria > Bacteroidota > Chryseobacterium)
Genes are placed on KEGG's reference pathway by orthology. The organism may not use every step.
Class: Metabolism > Amino acid metabolism

[Tyrosine degradation, tyrosine => homogentisate (module M00044, partly present)]
1. L-Tyrosine <=> 3-(4-Hydroxyphenyl)pyruvate. L-Tyrosine + 2-Oxoglutarate <=> 3-(4-Hydroxyphenyl)pyruvate + L-Glutamate (R00734, EC 2.6.1.1). Catalysed by aspartate aminotransferase: MTP08_03295, MTP08_06020, MTP08_06765.
2. 3-(4-Hydroxyphenyl)pyruvate => Homogentisate. 3-(4-Hydroxyphenyl)pyruvate + Oxygen <=> Homogentisate + CO2 (R02521, EC 1.13.11.27). Catalysed by 4-hydroxyphenylpyruvate dioxygenase: hppD (MTP08_03190).
3. Homogentisate => 4-Maleylacetoacetate. Homogentisate + Oxygen <=> 4-Maleylacetoacetate (R02519, EC 1.13.11.5). Catalysed by homogentisate 1,2-dioxygenase: MTP08_11815.
4. 4-Maleylacetoacetate => 4-Fumarylacetoacetate. Reaction R03181. No gene is listed for this step.
5. 4-Fumarylacetoacetate => Acetoacetate + Fumarate. Acetoacetate + Fumarate <=> 4-Fumarylacetoacetate + H2O (R01364, EC 3.7.1.2). Catalysed by fumarylacetoacetase: fahA (MTP08_03200).

[Further reactions]
- Succinate semialdehyde => Succinate. Succinate semialdehyde + NAD+ + H2O <=> Succinate + NADH + H+ (R00713, EC 1.2.1.16). Catalysed by succinate-semialdehyde dehydrogenase / glutarate-semialdehyde dehydrogenase: MTP08_11620.
- Succinate semialdehyde => Succinate. Succinate semialdehyde + NADP+ + H2O <=> Succinate + NADPH + H+ (R00714, EC 1.2.1.16, 1.2.1.79). Catalysed by succinate-semialdehyde dehydrogenase / glutarate-semialdehyde dehydrogenase: MTP08_11620.
- 3,4-Dihydroxyphenylethyleneglycol <=> 3,4-Dihydroxymandelaldehyde. 3,4-Dihydroxyphenylethyleneglycol + NAD+ <=> 3,4-Dihydroxymandelaldehyde + NADH + H+ (R04880, EC 1.1.1.1). Catalysed by alcohol dehydrogenase, propanol-preferring: adhP (MTP08_09005).
